UMP biosynthesis via de novo pathway in Candidatus Nanosynbacter featherlites

Class: Pyrimidine metabolism. Proteins placed by automatic annotation (unreviewed entries).

Sub-pathway: orotate from (S)-dihydroorotate (quinone route)
Step 1 of 1: dihydroorotate dehydrogenase (quinone) (EC 1.3.5.2). Genes: pyrD (FBF37_00655, A0A4P9A2I5)
  (S)-dihydroorotate + a quinone = orotate + a quinol [RHEA:30187]
